Target: Cotl1
Organism: Rattus norvegicus (translated from human by orthology)
Identifier: B0BNA5
Protein name: Coactosin-like protein

Regulation collected from pathway and interaction resources:
- A0A0G2JSI8 regulates transcription of Cotl1 [HTRIdb; PMID 20610535]
- Foxp3 regulates transcription of Cotl1 [HTRIdb; PMID 20554955]
- Binding partners, no direction known: Acta1 [HINT, HPRD; PMID 11297527, 11583571]; Alox5 [BioGRID, DIP, HINT, HPRD, InnateDB, IntAct, Lit-BM-17, SPIKE; PMID 16924104, 19579006, 19807693, 25034252, 10051563, 11297527, 17145710]